# 947850 targets

Organism: Arabidopsis lyrata
Source: PlantRegMap
Method: promoter motif matches that lie in conserved elements or pass the FunTFBS conservation filter

Targets with a functional binding site (FunTFBS) (4):
470932, 472829, 483558, 934259

Targets with a motif in a conserved element (45):
311885, 312606, 313907, 313911, 316515, 327889, 336460, 345496, 345502, 355578, 470177, 470881, 472909, 474793, 475358, 477017, 478510, 479845, 481287, 481422, 481666, 482234, 483297, 483950, 488052,
488595, 490970, 491018, 491053, 491304, 492638, 492757, 902084, 904746, 905064, 918583, 921353, 921354, 923618, 926133, 935757, 938922, 942904, 946744, 950597
